L-citrulline degradation

Organism: Theobroma cacao
Source: CocoaCyc enzyme list, placed on PMN pathways by enzyme name (computationally predicted pathway/genome database)

Steps:
1. H+ + L-citrulline + phosphate <=> L-ornithine + carbamoyl phosphate (EC 2.1.3.3; ORNCARBAMTRANSFER-RXN)
   enzyme: ornithine carbamoyltransferase, encoded by Thecc.08G030400
2. carbamoyl phosphate + ADP <=> carbamate + ATP (EC 2.7.2; RXN-14196)
   enzyme: carbamate kinase, encoded by Thecc.07G099900, Thecc.01G121700
3. carbamate + 2 H+ => CO2 + ammonium (EC 4.2.1.104; RXN0-5222; spontaneous)

Genes (3): Thecc.08G030400, Thecc.07G099900, Thecc.01G121700

Identifier: CITRULLINE-DEG-PWY
Pathway class: Other Amino Acid Degradation
Evidence in the reference record: computational

Summary (from the reference record of this pathway):
General background: The citrulline degradation pathway is widely distributed among prokaryotic organisms but occurs also in eukaryotic organisms, often associated with the degradation of arginine into citrulline (e.g. arginine degradation VI (arginase 2 pathway)). About the pathway: The enzymes of this pathway, as well as arginine deiminase, have also been found in Arabidopsis thaliana, and it was shown that Arabidopsis chloroplasts can metabolize arginine and citrulline all the way to CO2. However, since Arabidopsis rarely encounters exogenous citrulline, it is thought that in this organism the pathway may serve as a means for extracting nitrogen from endogenous sources [PMID 8278506]. Organisms that employ this pathway use the enzyme ornithine carbamoyltransferase to convert L-citrulline to L-ornithine and carbamoyl-phosphate. The latter is then broken into ammonia and CO2 in an ATP-forming reaction, catalyzed by the enzyme carbamate kinase. The ornithine carbamoyltransferase (OTC) has been identified from a T-DNA-tagged mutant of Arabidopsis and has been shown to be encoded by a gene that overlaps with another, unrelated gene (AUL1), one of the rare cases of gene convergence observed in Arabidopsis [PMID 10561504]. Ornithine carbamoyltransferase has also been cloned from other plant sources such as Pisum sativum [PMID 8914525] and Canavalia lineata [PMID 10987149] [PMID 11575720].
